Organism: Trypanosoma cruzi strain CL Brener. Proteins placed by automatic annotation (unreviewed entries).

Other members. Genes: Tc00.1047053511587.120 (Q4DFG9), Tc00.1047053508851.40 (Q4DJD1)

Pathway: protein lipoylation via endogenous pathway (protein modification) in Trypanosoma cruzi strain CL Brener.
